L-phenylalanine degradation in Allobosea thiooxidans

Class: Amino-acid degradation. Proteins placed by automatic annotation (unreviewed entries).

Sub-pathway: acetoacetate and fumarate from L-phenylalanine
Step 1 of 6: phenylalanine 4-monooxygenase (EC 1.14.16.1). Genes: ARD30_25175 (A0A0Q3KD17)
  (6R)-L-erythro-5,6,7,8-tetrahydrobiopterin + L-phenylalanine + O2 = (4aS,6R)-4a-hydroxy-L-erythro-5,6,7,8-tetrahydrobiopterin + L-tyrosine [RHEA:20273]
Step 4 of 6: homogentisate 1,2-dioxygenase (EC 1.13.11.5). Genes: hmgA (ARD30_01445, A0A0Q3IC36)
  homogentisate + O2 = 4-maleylacetoacetate + H(+) [RHEA:15449]
